One subsystem of Path2Models BMID000000141028, a genome-scale metabolic model of Arthroderma benhamiae (strain ATCC MYA-4681 / CBS 112371): 13 reactions and 13 genes.
The model assigns no subsystems; reactions are grouped by the KEGG pathway of their KEGG reaction, so a group may be only a fragment of its pathway. Arrows are two-way because the pipeline did not curate directions.

- H2O + 4-ammoniobutanal + NAD(+) ⇌ 2 H(+) + NADH(2-) + 4-aminobutanoate in the intracellular. 4-aminobutanal:NAD+ 1-oxidoreductase (EC 1.2.1.-, 1.2.1.19, 1.2.1.3), encoded by ARB_01730.
- CoA + 3-oxopropanoate + NAD(+) ⇌ NADH(2-) + CO(2) + acetyl-CoA(4-) in the intracellular. 3-Oxopropanoate:NAD+ oxidoreductase (decarboxylating, CoA-acetylating) (EC 1.2.1.-, 1.2.1.18, 1.2.1.27), encoded by ARB_00146.
- CO(2) + acetyl-CoA(4-) + NADPH ⇌ CoA + 3-oxopropanoate + NADP(+) in the intracellular. 3-Oxopropanoate:NADP+ oxidoreductase (decarboxylating, CoA-acetylating) (EC 1.2.1.-, 1.2.1.18), encoded by ARB_00146.
- 3-oxopropanoate + L-glutamate ⇌ beta-alanine zwitterion + 2-oxoglutarate in the intracellular. beta-alanine:2-oxoglutarate aminotransferase (EC 2.6.1.19, 2.6.1.55), encoded by ARB_07120.
- H(+) + diphosphate(3-) + AMP + (R)-pantothenate ⇌ beta-alanine zwitterion + ATP + (R)-pantoate in the intracellular. (R)-Pantoate:beta-alanine ligase (AMP-forming) (EC 6.3.2.1), encoded by pan6 [ARB_03012].
- H(+) + L-aspartate(1-) ⇌ CO(2) + beta-alanine zwitterion in the intracellular. L-aspartate 1-carboxy-lyase (beta-alanine-forming) (EC 4.1.1.11, 4.1.1.15), encoded by ARB_01496 or ARB_05411.
- H2O + 3-ammoniopropanal + NAD(+) ⇌ 2 H(+) + NADH(2-) + beta-alanine zwitterion in the intracellular. 3-aminopropanal:NAD+ oxidoreductase (EC 1.2.1.-, 1.2.1.19, 1.2.1.3, 1.2.1.5, 1.2.1.8), encoded by ARB_01730.
- 3-oxopropanoate + L-alanine zwitterion ⇌ beta-alanine zwitterion + pyruvate in the intracellular. L-Alanine:3-oxopropanoate aminotransferase (EC 2.6.1.18), encoded by ARB_07120.
- H(+) + 5'-S-methyl-5'-thioadenosine + spermine(4+) ⇌ spermidine(3+) + S-adenosylmethioninaminium in the intracellular. S-adenosylmethioninamine:spermidine 3-aminopropyltransferase (EC 2.5.1.16, 2.5.1.22), encoded by ARB_01765.
- H(+) + propionyl-CoA(4-) + FAD ⇌ H(+) + FADH2 + acryloyl-CoA(4-) in the intracellular. Propanoyl-CoA:(acceptor) 2,3-oxidoreductase (EC 1.3.8.7, 1.3.99.3), encoded by ARB_01517 or ARB_04063.
- H2O + acryloyl-CoA(4-) ⇌ 3-hydroxypropanoyl-CoA(4-) in the intracellular. 3-Hydroxypropionyl-CoA hydro-lyase (EC 4.2.1.116, 4.2.1.17), encoded by ARB_06519.
- H(+) + CoA + 3-hydroxypropanoate ⇌ 3-hydroxypropanoyl-CoA(4-) + H2O in the intracellular. R03158 (EC 3.1.2.4), encoded by ARB_03372.
- H2O + propane-1,3-diamine + dioxygen ⇌ NH4(+) + hydrogen peroxide + 3-ammoniopropanal in the intracellular. primary-amine oxidase (EC 1.4.3.21, 1.4.3.22, 1.4.3.6), encoded by ARB_04019 or ARB_06355.

Genes: ARB_01730, ARB_01765, ARB_01517, ARB_04063, ARB_06519, ARB_03372, ARB_00146, ARB_07120, pan6, ARB_01496, ARB_05411, ARB_04019, ARB_06355

Subsystem: beta-Alanine metabolism